Galactose metabolism in Leclercia pneumoniae
Subsystem of 2815358.3 (emmamglass/ProbioticsAndWomensHealth), a genome-scale metabolic model of Leclercia pneumoniae. It holds 27 reactions and 37 genes.
The model file names no subsystems; reactions are grouped by the subsystem or pathway that their identifiers have in BiGG, VMH, KEGG or MetaCyc, so a group may be only a fragment of its pathway.
The model names genes by KEGG entries, such as lei:C2U54_10100. These are probably homologs, not this organism's own genes.

1. Lactose galactohydrolase, EC 3.2.1.108
   beta-Lactose + H2O <-> beta D-Galactose + ALPHA-D-GLUCOSE  (cytosol)
   Genes: lei:C2U54_10100 or grc:GI584_08315 or psn:Pedsa_3738 or lrs:PX52LOC_03356 or kpnk:BN49_2708 or zpr:ZPR_3502 or fpal:HYN49_04050

2. Sucrose Alpha-Glucohydrolase, EC 3.2.1.10, 3.2.1.20, 3.2.1.26
   H2O + Sucrose <-> D-Fructose + ALPHA-D-GLUCOSE  (cytosol)
   Genes: gwc:GWCH70_0704 or sna:Snas_3307 or eec:EcWSU1_00920 or laci:CW733_16145 or kpj:N559_3834 or mbas:ALGA_4111 or eclz:LI64_07275

3. Stachyose Fructohydrolase, EC 3.2.1.26
   Stachyose + H2O <-> Manninotriose + D-Fructose  (cytosol)
   Genes: kpj:N559_3834

4. Raffinose Fructohydrolase, EC 3.2.1.26
   Melitose + H2O <-> Melibiose + D-Fructose  (cytosol)
   Genes: kpj:N559_3834

5. Melibiose Galactohydrolase, EC 3.2.1.22
   H2O + Melibiose <-> alpha-D-Galactose + ALPHA-D-GLUCOSE  (cytosol)
   Genes: leh:C3F35_12155

6. R06070, EC 3.2.1.-, 3.2.1.22
   H2O + Melitose <-> Sucrose + alpha-D-Galactose  (cytosol)
   Genes: leh:C3F35_12155

7. R03634, EC 3.2.1.22
   H2O + Stachyose <-> Melitose + alpha-D-Galactose  (cytosol)
   Genes: leh:C3F35_12155

8. Manninotriose Galactohydrolase, EC 3.2.1.22
   H2O + Manninotriose <-> Galactose + Melibiose  (cytosol)
   Genes: leh:C3F35_12155

9. Galactosylglycerol Galactohydrolase, EC 3.2.1.22
   Galactosylglycerol + H2O <-> Glycerol + Galactose  (cytosol)
   Genes: leh:C3F35_12155

10. Melibiitol Galactohydrolase, EC 3.2.1.22
   Melibiitol + H2O <-> Galactose + Sorbitol  (cytosol)
   Genes: leh:C3F35_12155

11. Epimelibiose Galactohydrolase, EC 3.2.1.22
   Epimelibiose + H2O <-> D-Mannose + Galactose  (cytosol)
   Genes: leh:C3F35_12155

12. 3-O-Alpha-D-Galactosyl-1D-Myo-Inositol Galactohydrolase, EC 3.2.1.22
   Galactinol + H2O <-> Galactose + L-Inositol  (cytosol)
   Genes: leh:C3F35_12155

13. ATP:D-galactose 1-phosphotransferase, EC 2.7.1.6
   ATP + Galactose <-> ADP + H+ + D-Galactose 1-phosphate  (cytosol)
   Genes: esh:C1N69_06545

14. UDPglucose:alpha-D-galactose-1-phosphate uridylyltransferase, EC 2.7.7.12
   UDP-glucose + D-Galactose 1-phosphate <-> UDP-galactose + Glucose-1-phosphate  (cytosol)
   Genes: lax:APT61_15940

15. 4-epimerase, EC 5.1.3.2
   UDP-glucose <-> UDP-galactose  (cytosol)
   Genes: enl:A3UG_06635 or bcir:C2I06_10765 or tprf:A3L09_01840

16. Protein-N(pai)-phosphohistidine:sugar N(pai)-phosphotransferase, EC 2.7.1.69
   Dulcose + Protein N-pros-phosphohistidine <-> Galactitol 1-phosphate + Protein histidine  (cytosol)
   Genes: twi:Thewi_0196

17. Protein-N(pai)-phosphohistidine:sugar N(pai)-phosphotransferase, EC 2.7.1.69
   beta-Lactose + Protein N-pros-phosphohistidine <-> Lactose-6-phosphate + Protein histidine  (cytosol)
   Genes: cac:CA_C2965 or sfq:C7J90_06165 or lra:LRHK_640 or csb:CLSA_c41100 or scp:HMPREF0833_10688 or scv:A4G25_04595 or str:Sterm_3458

18. Protein-N(Pai)-Phosphohistidine:D-Galactosamine N(Pai)-Phosphotransferase, EC 2.7.1.69
   D-Chondrosamine + Protein N-pros-phosphohistidine <-> D-Galactosamine 6-phosphate + Protein histidine  (cytosol)
   Genes: ppe:PEPE_0171 or pvc:G3341_01525

19. Protein-N(pai)-phosphohistidine:N-Acetyl-D-galactosamine N(pai)-phosphotransferase, EC 2.7.1.69
   N-Acetyl-beta-D-galactosamine + Protein N-pros-phosphohistidine <-> N-Acetyl-D-galactosamine 6-phosphate + Protein histidine  (cytosol)
   Genes: pvc:G3341_01525

20. D-Galactonate hydro-lyase, EC 4.2.1.6
   D-Galactonate -> 2-Dehydro-3-deoxy-D-galactonate + H2O  (cytosol)
   Genes: aab:A4R43_10355 or leh:C3F35_11540

21. ATP:2-dehydro-3-deoxy-galactonokinase, EC 2.7.1.178, 2.7.1.58
   ATP + 2-Dehydro-3-deoxy-D-galactonate <-> ADP + H+ + 2-Dehydro-3-deoxy-D-galactonate 6-phosphate  (cytosol)
   Genes: ecan:CWI88_00035

22. 2-Dehydro-3-Deoxy-D-Galactonate-6-Phosphate D-Glyceraldehyde-3-Phosphate-Lyase (Pyruvate-Forming), EC 4.1.2.21, 4.1.2.55
   2-Dehydro-3-deoxy-D-galactonate 6-phosphate <-> Pyruvate + Glyceraldehyde3-phosphate  (cytosol)
   Genes: ecan:CWI88_00040

23. D-Tagatose 1,6-Bisphosphate D-Glyceraldehyde-3-Phosphate-Lyase (Glycerone-Phosphate-Forming), EC 4.1.2.40
   D-Tagatose 1,6-biphosphate <-> Glycerone-phosphate + Glyceraldehyde3-phosphate  (cytosol)
   Genes: gog:C1280_13630

24. CTP:D-Tagatose 6-phosphate 1-phosphotransferase, EC 2.7.1.11
   D-Tagatose 6-phosphate + CTP <-> D-Tagatose 1,6-biphosphate + H+ + CDP  (cytosol)
   Genes: lei:C2U54_14685 or ecln:ECNIH4_22305

25. ITP:D-Tagatose 6-phosphate 1-phosphotransferase, EC 2.7.1.11
   ITP + D-Tagatose 6-phosphate <-> IDP + H+ + D-Tagatose 1,6-biphosphate  (cytosol)
   Genes: lei:C2U54_14685 or ecln:ECNIH4_22305

26. UTP:D-Tagatose 6-phosphate 1-phosphotransferase, EC 2.7.1.11
   UTP + D-Tagatose 6-phosphate <-> UDP + H+ + D-Tagatose 1,6-biphosphate  (cytosol)
   Genes: lei:C2U54_14685 or ecln:ECNIH4_22305

27. ATP:D-tagatose-6-phosphate 1-phosphotransferase, EC 2.7.1.11, 2.7.1.144, 2.7.1.56
   ATP + D-Tagatose 6-phosphate <-> ADP + H+ + D-Tagatose 1,6-biphosphate  (cytosol)
   Genes: lei:C2U54_14685 or ecln:ECNIH4_22305